Thiamine biosynthesis in Verrucomicrobium spinosum DSM 4136 JCM 18804

Genome GCF_000172155.1 (Verrucomicrobiota); 7 of 11 orthologous groups present.

- ThiC, 4-amino-2-methyl-5-hydroxymethylpyrimidine (HMP) synthase ThiC (COG0422; EC 4.1.99.17): VSP_RS15605 (WP_009961806.1, 669 aa)
  5-amino-1-(5-phospho-beta-D-ribosyl)imidazole + S-adenosyl-L-methionine = 4-amino-2-methyl-5-(phosphooxymethyl)pyrimidine + CO + 5'-deoxyadenosine + formate + L-methionine + 3 H(+)
- ThiD, Hydroxymethylpyrimidine/phosphomethylpyrimidine kinase (COG0351; EC 2.7.1.49;EC 2.7.4.7): VSP_RS37175 (WP_009963861.1, 269 aa)
  4-amino-5-hydroxymethyl-2-methylpyrimidine + ATP = 4-amino-2-methyl-5-(phosphooxymethyl)pyrimidine + ADP + H(+); 4-amino-2-methyl-5-(phosphooxymethyl)pyrimidine + ATP = 4-amino-2-methyl-5-(diphosphooxymethyl)pyrimidine + ADP
- ThiS, Sulfur carrier protein ThiS (COG2104): VSP_RS10585 (WP_009960517.1, 66 aa)
- ThiE, Thiamine monophosphate synthase (COG0352; EC 2.5.1.3): VSP_RS28145 (WP_009964935.1, 212 aa)
  (1) 2-[(2R,5Z)-2-carboxy-4-methylthiazol-5(2H)-ylidene]ethyl phosphate + 4-amino-2-methyl-5-(diphosphooxymethyl)pyrimidine + 2 H(+) = thiamine phosphate + CO2 + diphosphate. (2) 2-(2-carboxy-4-methylthiazol-5-yl)ethyl phosphate + 4-amino-2-methyl-5-(diphosphooxymethyl)pyrimidine + 2 H(+) = thiamine phosphate + CO2 + diphosphate. (3) 4-methyl-5-(2-phosphooxyethyl)-thiazole + 4-amino-2-methyl-5-(diphosphooxymethyl)pyrimidine + H(+) = thiamine phosphate + diphosphate
- ThiG, Thiazole synthase ThiGH, ThiG subunit (COG2022; EC 2.8.1.10): VSP_RS07920 (WP_009959878.1, 265 aa)
  [ThiS sulfur-carrier protein]-C-terminal-Gly-aminoethanethioate + 2-iminoacetate + 1-deoxy-D-xylulose 5-phosphate = [ThiS sulfur-carrier protein]-C-terminal Gly-Gly + 2-[(2R,5Z)-2-carboxy-4-methylthiazol-5(2H)-ylidene]ethyl phosphate + 2 H2O + H(+)
- ThiH, 2-iminoacetate synthase ThiH (COG1060; EC 4.1.99.19): VSP_RS25565 (WP_009964277.1, 373 aa)
  L-tyrosine + S-adenosyl-L-methionine + NADPH = 2-iminoacetate + 4-methylphenol + 5'-deoxyadenosine + L-methionine + NADP(+)
- ThiL, Thiamine monophosphate kinase (COG0611; EC 2.7.4.16): VSP_RS37765 (WP_009964940.1, 324 aa)
  thiamine phosphate + ATP = thiamine diphosphate + ADP
Not found in this genome: ThiI (COG0301), ThiM (COG2145), ThiN (COG1564), ThiR (COG1992)
